Pathway: Amino sugar and nucleotide sugar metabolism - Streptomyces mobaraensis
KEGG pathway smob00520
Organism: Streptomyces mobaraensis (Prokaryotes > Bacteria > Actinomycetota > Streptomyces)
Projected from a reference pathway through KEGG orthologs, so not all of it need apply to this organism.
Only part of this genome's gene assignments is listed here.
Class: Metabolism > Glycan biosynthesis and metabolism

UDP-MurNAc biosynthesis, Fru-6P => UDP-MurNAc (module M00995, complete in this genome):
(1) D-Fructose 6-phosphate => D-Glucosamine 6-phosphate. L-Glutamine + D-Fructose 6-phosphate <=> L-Glutamate + D-Glucosamine 6-phosphate (R00768, EC 2.6.1.16). Catalysed by glutamine---fructose-6-phosphate transaminase (isomerizing): glmS (J7W19_11390), glmS (J7W19_13710).
(2) D-Glucosamine 6-phosphate <=> alpha-D-Glucosamine 1-phosphate. alpha-D-Glucosamine 1-phosphate <=> D-Glucosamine 6-phosphate (R02060, EC 5.4.2.10). Catalysed by phosphoglucosamine mutase: J7W19_13725.
(3) alpha-D-Glucosamine 1-phosphate => N-Acetyl-alpha-D-glucosamine 1-phosphate. Acetyl-CoA + alpha-D-Glucosamine 1-phosphate <=> CoA + N-Acetyl-alpha-D-glucosamine 1-phosphate (R05332, EC 2.3.1.157). Catalysed by bifunctional UDP-N-acetylglucosamine pyrophosphorylase / glucosamine-1-phosphate N-acetyltransferase: glmU (J7W19_12790).
(4) N-Acetyl-alpha-D-glucosamine 1-phosphate => UDP-N-acetyl-alpha-D-glucosamine. UTP + N-Acetyl-alpha-D-glucosamine 1-phosphate <=> Diphosphate + UDP-N-acetyl-alpha-D-glucosamine (R00416, EC 2.7.7.23). Catalysed by bifunctional UDP-N-acetylglucosamine pyrophosphorylase / glucosamine-1-phosphate N-acetyltransferase: glmU.
(5) UDP-N-acetyl-alpha-D-glucosamine => UDP-N-acetyl-3-(1-carboxyvinyl)-D-glucosamine. Phosphoenolpyruvate + UDP-N-acetyl-alpha-D-glucosamine <=> UDP-N-acetyl-3-(1-carboxyvinyl)-D-glucosamine + Orthophosphate (R00660, EC 2.5.1.7). Catalysed by UDP-N-acetylglucosamine 1-carboxyvinyltransferase: murA (J7W19_12000), J7W19_16810, J7W19_24845.
(6) UDP-N-acetyl-3-(1-carboxyvinyl)-D-glucosamine => UDP-N-acetylmuramate. UDP-N-acetylmuramate + NAD+ <=> UDP-N-acetyl-3-(1-carboxyvinyl)-D-glucosamine + NADH + H+ (R03191, EC 1.3.1.98). Catalysed by UDP-N-acetylmuramate dehydrogenase: J7W19_14040. Alternatively: UDP-N-acetylmuramate + NADP+ <=> UDP-N-acetyl-3-(1-carboxyvinyl)-D-glucosamine + NADPH + H+ (R03192, EC 1.3.1.98). Catalysed by UDP-N-acetylmuramate dehydrogenase: J7W19_14040.

GDP-Man biosynthesis, Fru-6P => GDP-Man (module M01000, complete in this genome):
(1) D-Fructose 6-phosphate <=> D-Mannose 6-phosphate. D-Mannose 6-phosphate <=> D-Fructose 6-phosphate (R00772, EC 5.3.1.8). Catalysed by mannose-6-phosphate isomerase: manA (J7W19_12285).
(2) D-Mannose 6-phosphate <=> D-Mannose 1-phosphate (R01818, EC 5.4.2.8). Catalysed by phosphomannomutase: J7W19_12300, J7W19_20290; mannose-1-phosphate guanylyltransferase / phosphomannomutase: J7W19_04195.
(3) D-Mannose 1-phosphate <=> GDP-mannose. GTP + D-Mannose 1-phosphate <=> Diphosphate + GDP-mannose (R00885, EC 2.7.7.13). Catalysed by mannose-1-phosphate guanylyltransferase: J7W19_12160, J7W19_12350; mannose-1-phosphate guanylyltransferase / phosphomannomutase: J7W19_04195.

UDP-Gal biosynthesis, Gal => UDP-Gal (module M00554, complete in this genome):
(1) alpha-D-Galactose => alpha-D-Galactose 1-phosphate. ATP + alpha-D-Galactose <=> ADP + alpha-D-Galactose 1-phosphate (R01092, EC 2.7.1.6). Catalysed by galactokinase: galK (J7W19_12850).
(2) alpha-D-Galactose 1-phosphate <=> UDP-alpha-D-galactose. UDP-glucose + alpha-D-Galactose 1-phosphate <=> D-Glucose 1-phosphate + UDP-alpha-D-galactose (R00955, EC 2.7.7.12). Catalysed by UDPglucose--hexose-1-phosphate uridylyltransferase: galT (J7W19_12860).

UDP-Glc biosynthesis, Glc => UDP-Glc (module M00549, partly present):
(1) alpha-D-Glucose => alpha-D-Glucose 6-phosphate. ATP + alpha-D-Glucose <=> ADP + alpha-D-Glucose 6-phosphate (R01786, EC 2.7.1.2). Catalysed by glucokinase: J7W19_03700, J7W19_08390, J7W19_18920, J7W19_25830. Alternatively: Polyphosphate + alpha-D-Glucose <=> Polyphosphate + alpha-D-Glucose 6-phosphate (R02189, EC 2.7.1.63). Catalysed by polyphosphate glucokinase: J7W19_20795.
(2) alpha-D-Glucose 6-phosphate <=> D-Glucose 1-phosphate. Reaction R00959.
(3) D-Glucose 1-phosphate <=> UDP-glucose. UTP + D-Glucose 1-phosphate <=> Diphosphate + UDP-glucose (R00289, EC 2.7.7.9). Catalysed by UTP--glucose-1-phosphate uridylyltransferase: galU (J7W19_13115).

Further reactions:
- UDP-glucose => UDP-glucuronate. UDP-glucose + H2O + 2 NAD+ <=> UDP-glucuronate + 2 NADH + 2 H+ (R00286, EC 1.1.1.22). Catalysed by UDPglucose 6-dehydrogenase: J7W19_12410, J7W19_31425.
- UDP-glucose <=> UDP-alpha-D-galactose (R00291, EC 5.1.3.2). Catalysed by UDP-glucose 4-epimerase: galE (J7W19_02260), galE (J7W19_12855), J7W19_14730, J7W19_17630, J7W19_17720, J7W19_17785, galE (J7W19_27175).
- D-Glucosamine 6-phosphate => D-Fructose 6-phosphate. D-Glucosamine 6-phosphate + H2O <=> D-Fructose 6-phosphate + Ammonia (R00765, EC 3.5.99.6). Catalysed by glucosamine-6-phosphate deaminase: nagB (J7W19_21675).
- UDP-N-acetyl-alpha-D-glucosamine <=> UDP-N-acetyl-D-mannosamine (R00420, EC 5.1.3.14). Catalysed by UDP-N-acetylglucosamine 2-epimerase (non-hydrolysing): wecB (J7W19_07840), wecB (J7W19_10605).
- Chitin => N-Acetyl-D-glucosamine. Chitin + H2O <=> N-Acetyl-D-glucosamine + Chitin (R01206, EC 3.2.1.14). Catalysed by chitinase: J7W19_22285, J7W19_31825.
- N-Acetyl-D-glucosamine 6-phosphate => D-Glucosamine 6-phosphate. N-Acetyl-D-glucosamine 6-phosphate + H2O <=> D-Glucosamine 6-phosphate + Acetate (R02059, EC 3.5.1.25). Catalysed by N-acetylglucosamine-6-phosphate deacetylase: nagA (J7W19_18915).
- N-Acetyl-D-glucosamine => N-Acetyl-D-glucosamine 6-phosphate. Protein N(pi)-phospho-L-histidine + N-Acetyl-D-glucosamine <=> Protein histidine + N-Acetyl-D-glucosamine 6-phosphate (R05199, EC 2.7.1.193). Catalysed by sugar PTS system EIIA component: J7W19_04220; N-acetylglucosamine PTS system EIICBA or EIICB component: J7W19_11785, J7W19_11790.
- Chitosan => D-Glucosaminide. Chitosan + H2O <=> D-Glucosaminide + Chitosan (R02833, EC 3.2.1.132). Catalysed by chitosanase: J7W19_31940.
- Chitin => Chitobiose. Chitin + H2O <=> Chitobiose + Chitin (R02334, EC 3.2.1.14). Catalysed by chitinase: J7W19_22285, J7W19_31825.
- Chitobiose => N-Acetyl-D-glucosamine. Chitobiose + H2O <=> 2 N-Acetyl-D-glucosamine (R00022, EC 3.2.1.52). Catalysed by beta-N-acetylhexosaminidase: J7W19_00775, J7W19_21670; hexosaminidase: J7W19_11985, J7W19_19995.
- N-Acetylmuramic acid 6-phosphate <=> N-Acetyl-D-glucosamine 6-phosphate. (R)-Lactate + N-Acetyl-D-glucosamine 6-phosphate <=> N-Acetylmuramic acid 6-phosphate + H2O (R08555, EC 4.2.1.126). Catalysed by N-acetylmuramic acid 6-phosphate etherase: murQ (J7W19_18985).
- N-Acetylmuramate => N-Acetylmuramic acid 6-phosphate. N-Acetylmuramate + Protein N(pi)-phospho-L-histidine <=> N-Acetylmuramic acid 6-phosphate + Protein histidine (R08559, EC 2.7.1.192). Catalysed by sugar PTS system EIIA component: J7W19_04220.
- alpha-D-Glucose 6-phosphate <=> beta-D-Fructose 6-phosphate (R02740, EC 5.3.1.9). Catalysed by glucose-6-phosphate isomerase: pgi (J7W19_07505).
- alpha-D-Glucose 6-phosphate <=> D-Fructose 6-phosphate (R13199, EC 5.3.1.9). Catalysed by glucose-6-phosphate isomerase: pgi.
- D-Glucose 1-phosphate => dTDP-glucose. dTTP + D-Glucose 1-phosphate <=> Diphosphate + dTDP-glucose (R02328, EC 2.7.7.24). Catalysed by glucose-1-phosphate thymidylyltransferase: J7W19_17730, J7W19_31710.
- GDP-mannose <=> GDP-L-galactose (R00889, EC 5.1.3.18). Catalysed by GDP-D-mannose 3', 5'-epimerase: J7W19_00400.
- GDP-mannose <=> GDP-L-gulose (R07672, EC 5.1.3.18). Catalysed by GDP-D-mannose 3', 5'-epimerase: J7W19_00400.
- D-Fructose => D-Fructose 6-phosphate. ATP + D-Fructose <=> ADP + D-Fructose 6-phosphate (R00760, EC 2.7.1.4). Catalysed by fructokinase: J7W19_02495.
- D-Glucose => alpha-D-Glucose 6-phosphate. Protein N(pi)-phospho-L-histidine + D-Glucose <=> Protein histidine + alpha-D-Glucose 6-phosphate (R02738, EC 2.7.1.199). Catalysed by sugar PTS system EIIA component: J7W19_04220.

Modules complete in this genome:
- UDP-Gal biosynthesis, Gal => UDP-Gal (M00554)
- UDP-GlcNAc biosynthesis, prokaryotes, Fru-6P => UDP-GlcNAc (M00909)
- UDP-MurNAc biosynthesis, Fru-6P => UDP-MurNAc (M00995)
- GDP-Man biosynthesis, Fru-6P => GDP-Man (M01000)
